Organism: Heterostelium album PN500. Proteins placed by automatic annotation (unreviewed entries).

Member: UDP-glucose 4-epimerase (EC 5.1.3.2). Genes: PPL_06313 (D3BCT5), galE (PPL_07036, D3BE81)
  UDP-alpha-D-glucose = UDP-alpha-D-galactose [RHEA:22168]

Pathway: galactose metabolism (carbohydrate metabolism) in Heterostelium album PN500.
